L-isoleucine biosynthesis in Oceanibaculum pacificum

Class: Amino-acid biosynthesis. Proteins placed by automatic annotation (unreviewed entries).

Sub-pathway: 2-oxobutanoate from L-threonine
Step 1 of 1: L-serine ammonia-lyase (EC 4.3.1.17). Genes: AUP43_13300 (A0A154VPQ1)
  L-serine = pyruvate + NH4(+) [RHEA:19169]

Sub-pathway: 2-oxobutanoate from pyruvate
Step 1 of 3: (R)-citramalate synthase (EC 2.3.3.21). Genes: AUP43_17750 (A0A154WEP4)
  pyruvate + acetyl-CoA + H2O = (3R)-citramalate + CoA + H(+) [RHEA:19045]

Sub-pathway: L-isoleucine from 2-oxobutanoate
Step 1 of 4: acetolactate synthase (EC 2.2.1.6). Genes: AUP43_07400 (A0A154W6X2), AUP43_07405 (A0A154W744)
  2 pyruvate + H(+) = (2S)-2-acetolactate + CO2 [RHEA:25249]
Step 2 of 4: ketol-acid reductoisomerase (NADP(+)) (EC 1.1.1.86); ketol-acid reductoisomerase [NAD(P)(+)] (EC 1.1.1.383). Genes: ilvC (AUP43_07410, A0A154W6Y8)
  (2R)-2,3-dihydroxy-3-methylbutanoate + NADP(+) = (2S)-2-acetolactate + NADPH + H(+) [RHEA:22068]
  (2R,3R)-2,3-dihydroxy-3-methylpentanoate + NADP(+) = (S)-2-ethyl-2-hydroxy-3-oxobutanoate + NADPH + H(+) [RHEA:13493]
Step 3 of 4: dihydroxy-acid dehydratase (EC 4.2.1.9). Genes: ilvD (AUP43_15830, A0A154WGI7)
  (2R)-2,3-dihydroxy-3-methylbutanoate = 3-methyl-2-oxobutanoate + H2O [RHEA:24809]
  (2R,3R)-2,3-dihydroxy-3-methylpentanoate = (S)-3-methyl-2-oxopentanoate + H2O [RHEA:27694]
